Asparagine biosynthesis in Phormidium yuhuli AB48

Genome GCF_023983615.1 (Cyanobacteriota); 1 of 2 orthologous groups present.

- AsnB, Asparagine synthetase B (glutamine-hydrolyzing) (COG0367; EC 6.3.5.4): NEA10_RS05715 (WP_252664292.1, 513 aa)
  L-aspartate + L-glutamine + ATP + H2O = L-asparagine + L-glutamate + AMP + diphosphate + H(+)
Not found in this genome: AsnA (COG2502)
